# RNA biosynthesis > transcriptional regulation > transcription factor (C2H2-ZF)

Organism: Triticum turgidum
Source: MapMan bin assignment (PLAZA 5.0)

Genes assigned to this bin (211):
TRITD1Av1G009020, TRITD1Av1G009040, TRITD1Av1G018570, TRITD1Av1G084790, TRITD1Av1G097720, TRITD1Av1G136190, TRITD1Av1G172110, TRITD1Av1G187600, TRITD1Bv1G012360, TRITD1Bv1G012370, TRITD1Bv1G012380, TRITD1Bv1G022220, TRITD1Bv1G084800, TRITD1Bv1G129860, TRITD1Bv1G130480, TRITD1Bv1G157560, TRITD1Bv1G207480, TRITD2Av1G000620, TRITD2Av1G001430, TRITD2Av1G061350, TRITD2Av1G062770, TRITD2Av1G065650, TRITD2Av1G068790, TRITD2Av1G140670, TRITD2Av1G190820,
TRITD2Av1G200420, TRITD2Av1G237910, TRITD2Av1G243240, TRITD2Av1G243300, TRITD2Av1G293740, TRITD2Bv1G001320, TRITD2Bv1G001490, TRITD2Bv1G029470, TRITD2Bv1G072160, TRITD2Bv1G073840, TRITD2Bv1G074800, TRITD2Bv1G074830, TRITD2Bv1G077580, TRITD2Bv1G131440, TRITD2Bv1G156620, TRITD2Bv1G163840, TRITD2Bv1G166030, TRITD2Bv1G199670, TRITD2Bv1G204020, TRITD2Bv1G204050, TRITD2Bv1G263190, TRITD3Av1G005300, TRITD3Av1G005390, TRITD3Av1G005400, TRITD3Av1G008300,
TRITD3Av1G032110, TRITD3Av1G073180, TRITD3Av1G077250, TRITD3Av1G130160, TRITD3Av1G202460, TRITD3Av1G216170, TRITD3Av1G220390, TRITD3Av1G220820, TRITD3Av1G233860, TRITD3Av1G255060, TRITD3Av1G263350, TRITD3Av1G273230, TRITD3Bv1G001030, TRITD3Bv1G001040, TRITD3Bv1G012340, TRITD3Bv1G039080, TRITD3Bv1G081140, TRITD3Bv1G085130, TRITD3Bv1G120000, TRITD3Bv1G201460, TRITD3Bv1G201640, TRITD3Bv1G209140, TRITD3Bv1G209680, TRITD3Bv1G222690, TRITD3Bv1G229790,
TRITD3Bv1G248600, TRITD4Av1G011590, TRITD4Av1G012740, TRITD4Av1G015190, TRITD4Av1G022910, TRITD4Av1G029490, TRITD4Av1G040290, TRITD4Av1G046600, TRITD4Av1G046620, TRITD4Av1G137660, TRITD4Av1G139800, TRITD4Av1G160330, TRITD4Av1G176720, TRITD4Av1G205510, TRITD4Av1G219470, TRITD4Bv1G026430, TRITD4Bv1G026760, TRITD4Bv1G043510, TRITD4Bv1G122050, TRITD4Bv1G130700, TRITD4Bv1G139370, TRITD4Bv1G139920, TRITD4Bv1G147670, TRITD4Bv1G156640, TRITD4Bv1G161430,
TRITD4Bv1G182330, TRITD4Bv1G182390, TRITD4Bv1G196610, TRITD4Bv1G201240, TRITD4Bv1G201300, TRITD5Av1G013590, TRITD5Av1G036910, TRITD5Av1G128240, TRITD5Av1G131100, TRITD5Av1G135130, TRITD5Av1G146930, TRITD5Av1G159150, TRITD5Av1G189550, TRITD5Av1G190670, TRITD5Av1G190740, TRITD5Av1G190750, TRITD5Av1G190780, TRITD5Av1G193240, TRITD5Av1G194340, TRITD5Av1G194350, TRITD5Av1G194410, TRITD5Av1G195580, TRITD5Av1G215130, TRITD5Av1G232300, TRITD5Av1G232440,
TRITD5Av1G232450, TRITD5Av1G232460, TRITD5Av1G232470, TRITD5Av1G232500, TRITD5Av1G232510, TRITD5Av1G232520, TRITD5Av1G232550, TRITD5Av1G232570, TRITD5Av1G232600, TRITD5Av1G232640, TRITD5Av1G232650, TRITD5Av1G232660, TRITD5Av1G237880, TRITD5Av1G237970, TRITD5Av1G248390, TRITD5Bv1G012380, TRITD5Bv1G033340, TRITD5Bv1G034100, TRITD5Bv1G107560, TRITD5Bv1G109970, TRITD5Bv1G114160, TRITD5Bv1G130440, TRITD5Bv1G130490, TRITD5Bv1G135980, TRITD5Bv1G136580,
TRITD5Bv1G148700, TRITD5Bv1G181470, TRITD5Bv1G182440, TRITD5Bv1G182530, TRITD5Bv1G185630, TRITD5Bv1G187150, TRITD5Bv1G187170, TRITD5Bv1G188540, TRITD5Bv1G203780, TRITD5Bv1G211720, TRITD5Bv1G231430, TRITD5Bv1G231480, TRITD5Bv1G231490, TRITD5Bv1G231500, TRITD5Bv1G231520, TRITD5Bv1G231550, TRITD5Bv1G231560, TRITD5Bv1G231580, TRITD5Bv1G231600, TRITD5Bv1G231620, TRITD5Bv1G231630, TRITD5Bv1G231710, TRITD5Bv1G231730, TRITD5Bv1G231830, TRITD5Bv1G231840,
TRITD5Bv1G231850, TRITD5Bv1G231860, TRITD5Bv1G231880, TRITD5Bv1G240750, TRITD6Av1G041790, TRITD6Av1G116210, TRITD6Av1G158300, TRITD6Av1G158420, TRITD6Av1G162380, TRITD6Av1G222860, TRITD6Bv1G053930, TRITD6Bv1G117570, TRITD6Bv1G144430, TRITD6Bv1G144720, TRITD6Bv1G144850, TRITD6Bv1G148060, TRITD6Bv1G195750, TRITD6Bv1G223170, TRITD7Av1G038250, TRITD7Av1G051460, TRITD7Av1G053330, TRITD7Av1G090350, TRITD7Av1G217650, TRITD7Av1G221060, TRITD7Av1G273420,
TRITD7Av1G273430, TRITD7Bv1G010450, TRITD7Bv1G025900, TRITD7Bv1G028380, TRITD7Bv1G069790, TRITD7Bv1G166940, TRITD7Bv1G170090, TRITD7Bv1G226240, TRITD7Bv1G226260, TRITD7Bv1G226340, TRITD7Bv1G226360

Identifier: 15.5.15
Parent bin: RNA biosynthesis > transcriptional regulation
